A KEGG organism pathway
Organism: Photobacterium ganghwense (Prokaryotes > Bacteria > other Gammaproteobacteria > Photobacterium)
Derived from the reference map by orthology, which does not show that the pathway is active here.
Only part of this genome's gene assignments is listed here.

Interactions and regulation (reference wiring, genes placed by orthology)
FH974_10530 [luxU] activates FH974_10535 [luxO] by phosphorylation.
FH974_24180 [qseC] activates FH974_24175 [qseB] and FH974_04350 [kdpE] by phosphorylation.
luxS is linked to R-THMF (relation type not given).
crp/FH974_24805 [crp] induces expression of zur.

Genes
FH974_09125: GTP cyclohydrolase II [K01497; EC 3.5.4.25]
ribA (FH974_17490): GTP cyclohydrolase II [K01497; EC 3.5.4.25]
FH974_02805: 3-deoxy-7-phosphoheptulonate synthase [K01626; EC 2.5.1.54]
FH974_08615: 3-deoxy-7-phosphoheptulonate synthase [K01626; EC 2.5.1.54]
FH974_12575: 3-deoxy-7-phosphoheptulonate synthase [K01626; EC 2.5.1.54]
aroG (FH974_20015): 3-deoxy-7-phosphoheptulonate synthase AroG [K01626; EC 2.5.1.54]
FH974_05335: anthranilate synthase component 1 [K01657; EC 4.1.3.27]
FH974_05330: aminodeoxychorismate/anthranilate synthase component II [K01658; EC 4.1.3.27]
fadD (FH974_04870): long-chain-fatty-acid--CoA ligase FadD [K01897; EC 6.2.1.3]
FH974_06375: long-chain fatty acid--CoA ligase [K01897; EC 6.2.1.3]
FH974_06605: long-chain fatty acid--CoA ligase [K01897; EC 6.2.1.3]
FH974_13860: long-chain fatty acid--CoA ligase [K01897; EC 6.2.1.3]
FH974_22180: AMP-binding protein [K01897; EC 6.2.1.3]
FH974_15560: ABC transporter ATP-binding protein [K02031]
FH974_23025: ABC transporter ATP-binding protein [K02031]
FH974_03290: ATP-binding cassette domain-containing protein [K02032]
FH974_24705: ABC transporter permease subunit [K02053]
secA (FH974_01885): preprotein translocase subunit SecA [K03070; EC 7.4.2.8]
secB (FH974_00855): preprotein translocase subunit SecB [K03071]
secE (FH974_14985): preprotein translocase subunit SecE [K03073]
secG (FH974_12970): preprotein translocase subunit SecG [K03075]
secY (FH974_01380): preprotein translocase subunit SecY [K03076]
ffh (FH974_02760): signal recognition particle protein [K03106; EC 3.6.5.4]
ftsY (FH974_00480): fused signal recognition particle receptor [K03110]
yajC (FH974_12425): preprotein translocase subunit YajC [K03210]
yidC (FH974_15930): YidC/Oxa1 family membrane protein insertase [K03217]
hfq (FH974_14505): host factor-I protein [K03666]
hfq (FH974_20475): host factor-I protein [K03666]
luxS (FH974_02745): S-ribosylhomocysteine lyase [K07173; EC 4.4.1.21]
FH974_24180: sensor histidine kinase [K07645; EC 2.7.13.3]
FH974_24175: response regulator [K07666]
FH974_04350: response regulator [K07667]
zur (FH974_14380): Fur family transcriptional regulator, zinc uptake regulator [K09823]
oppF (FH974_10450): murein tripeptide/oligopeptide ABC transporter ATP binding protein OppF [K10823]
FH974_23850: ATP-binding cassette domain-containing protein [K10823]
FH974_10530: Hpt domain-containing protein [K10911]
FH974_10535: sigma-54-dependent Fis family transcriptional regulator [K10912]
FH974_02015: TetR/AcrR family transcriptional regulator [K10913]
crp (FH974_01155): cAMP-activated global transcriptional regulator CRP [K10914]
FH974_24805: Crp/Fnr family transcriptional regulator [K10914]
ribD (FH974_12190): bifunctional diaminohydroxyphosphoribosylaminopyrimidine deaminase/5-amino-6-(5-phosphoribosylamino)uracil reductase RibD [K11752; EC 3.5.4.26, 1.1.1.193]
oppB (FH974_10465): oligopeptide transport system permease protein [K15581]
oppB (FH974_23835): oligopeptide transport system permease protein [K15581]
FH974_23845: ATP-binding cassette domain-containing protein [K15583]
FH974_25715: DUF4165 domain-containing protein [K20276]

This pathway is Quorum sensing - Photobacterium ganghwense.
KEGG pathway pgh02024
Class: Cellular Processes > Cellular community - prokaryotes

Quorum sensing (QS) is a regulatory system that allows bacteria to share information about cell density and adjust gene expression accordingly. All QS bacteria produce and release chemical signal molecules called autoinducers (AIs) that increase in concentration as a function of cell density. The most commonly studied AIs belong to one of the following three categories: acylated homoserine lactones, also referred to as AI-1, used by Gram-negative bacteria; peptide signals, used by Gram-positive bacteria; and AI-2, used by both Gram-negative and Gram-positive bacteria. QS can be divided into at least 4 steps: production of AIs by the bacterial cell; release of AIs, either actively or passively, into the surrounding environment; recognition of AIs by specific receptors; and leading to changes in gene regulation once they exceed a threshold concentration. The processes controlled by QS include virulence, competence, conjugation, antibiotic production, motility, sporulation, and biofilm formation.
